Biotin biosynthesis in Fusarium mundagurra

Class: Cofactor biosynthesis. Proteins placed by automatic annotation (unreviewed entries).

Other members. Genes: FMUND_4240 (A0A8H6DJX7)
